Pyrimidine biosynthesis in Paludicola MB14-C6

Genome GCF_030908625.1 (Clostridia); 8 of 10 orthologous groups present.

- PyrB, Asparta (COG0540; Hte carbamoyltransferase, catalytic subunit): RBG61_RS01075 (WP_307944807.1, 354 aa)
- AllB, Dihydroorotase (COG0044; EC 3.5.2.3): RBG61_RS10490 (WP_307943249.1, 425 aa)
  (S)-dihydroorotate + H2O = N-carbamoyl-L-aspartate + H(+)
- PyrD, Dihydroorotate dehydrogenase (COG0167; EC 1.3.5.2): RBG61_RS11175 (WP_307943478.1, 303 aa)
  (S)-dihydroorotate + a quinone = orotate + a quinol
- PyrE, Orotate phosphoribosyltransferase (COG0461; EC 2.4.2.10): RBG61_RS01690 (WP_307945077.1, 223 aa)
  orotidine 5'-phosphate + diphosphate = orotate + 5-phospho-alpha-D-ribose 1-diphosphate
- PyrF, Orotidine-5'-phosphate decarboxylase (COG0284; EC 4.1.1.23): RBG61_RS10495 (WP_307943250.1, 312 aa)
  orotidine 5'-phosphate + H(+) = UMP + CO2
- Adk, Adenylate kinase (COG0563; EC 2.7.4.3): RBG61_RS05725 (WP_307946621.1, 210 aa), RBG61_RS10780 (WP_307943328.1, 162 aa)
  AMP + ATP = 2 ADP
- PyrH, Uridylate kinase (COG0528; EC 2.7.4.22): RBG61_RS02965 (WP_307947184.1, 236 aa)
  UMP + ATP = UDP + ADP
- PyrG, CTP synthase (UTP-ammonia lyase) (COG0504; EC 6.3.4.2): RBG61_RS04035 (WP_307946017.1, 533 aa)
  UTP + L-glutamine + ATP + H2O = CTP + L-glutamate + ADP + phosphate + 2 H(+)
Not found in this genome: PyrC (COG0418), Ndk (COG0105)
